# Arachidonic acid metabolism - Shewanella halifaxensis
KEGG pathway shl00590
Organism: Shewanella halifaxensis (Prokaryotes > Bacteria > other Gammaproteobacteria > Shewanella)
Projected from a reference pathway through KEGG orthologs, so not all of it need apply to this organism.
Class: Metabolism > Lipid metabolism

Reactions
* Phosphatidylcholine <=> Arachidonate. Phosphatidylcholine + H2O <=> 1-Acyl-sn-glycero-3-phosphocholine + Arachidonate (R01317, EC 3.1.1.4). Catalysed by phospholipase A1/A2: Shal_3535, Shal_2004.
* Leukotriene A4 => Leukotriene B4. Leukotriene A4 + H2O <=> Leukotriene B4 (R03057, EC 3.3.2.6). Catalysed by leukotriene-A4 hydrolase: Shal_3055.
